Pathway: HIF-1 signaling pathway - Delphinapterus leucas (beluga whale)
KEGG pathway dle04066
Organism: Delphinapterus leucas (beluga whale) (Eukaryotes > Animals > Mammals > Artiodactyla)
The steps and any description are KEGG's general ones. This genome's genes are matched to them by orthology.
Class: Environmental Information Processing > Signal transduction

[Interactions and regulation (reference wiring, genes placed by orthology)]
* IL6 activates IL6R.
* IL6R indirectly activates STAT3.
* STAT3 induces expression of HIF1A.
* IFNG activates IFNGR1/IFNGR2.
* IFNGR1/IFNGR2 indirectly activates RELA/NFKB1.
* RELA/NFKB1 induces expression of HIF1A.
* INS/EGF/IGF1 activates INSR group (INSR, EGFR, IGF1R, ERBB2).
* INSR group indirectly activates MAP2K1/MAP2K2 and PIK3CA group (PIK3CA, PIK3CB, PIK3CD, PIK3R2, PIK3R3, PIK3R1).
* MAP2K1/MAP2K2 activates MAPK1/MAPK3.
* MAPK1/MAPK3 activates MKNK2/MKNK1.
* MAPK1/MAPK3 inhibits EIF4EBP1.
* MKNK2/MKNK1 activates EIF4E1B/EIF4E2/EIF4E.
* EIF4EBP1 inhibits EIF4E1B/EIF4E2/EIF4E.
* PIK3CA group activates AKT1/AKT3/AKT2.
* AKT1/AKT3/AKT2 indirectly activates MTOR.
* MTOR activates RPS6KB1/RPS6KB2.
* MTOR inhibits EIF4EBP1.
* RPS6KB1/RPS6KB2 activates RPS6.
* Lipopolysaccharide activates TLR4.
* TLR4 indirectly activates RELA/NFKB1.
* The complex of 111169977 [VHL]/111169978 [VHL] + RBX1 + ELOB + ELOC inhibits HIF1A by ubiquitination.
* Nitric oxide inhibits EGLN1/EGLN3/EGLN2.
* EGLN1/EGLN3/EGLN2 activates HIF1A.
* Oxygen activates EGLN1/EGLN3/EGLN2.
* Fe2+ activates EGLN1/EGLN3/EGLN2.
* The complex of ARNT + CREBBP/EP300 + HIF1A induces expression of TIMP1, LTBR, EPO, TF/111179197 [TF], TFRC, VEGFA, FLT1, EGF, SERPINE1, ANGPT1/ANGPT2/ANGPT4, TEK, EDN1, NOS2, NOS3, HMOX1, NPPA, SLC2A1, PDK1, HK2 group (HK2, HK3, HKDC1, HK1), PFKP/PFKM/PFKL, GAPDH, ALDOA/ALDOC/ALDOB, PGK1, PFKFB3, LDHB group (LDHB, 111167379 [LDH], 111179857 [LDH], 111179859 [LDH]), BCL2, CDKN1A/CDKN1B and ENO2/ENO3/ENO1.
* Ascorbate activates EGLN1/EGLN3/EGLN2.
* 2-Oxoglutarate activates EGLN1/EGLN3/EGLN2.
* CYBB activates Superoxide.
* Superoxide activates PLCG1/PLCG2.
* PLCG1/PLCG2 activates Diacylglycerol and D-myo-Inositol 1,4,5-trisphosphate.
* Diacylglycerol activates PRKCA/PRKCB/PRKCG.
* PRKCA/PRKCB/PRKCG activates MTOR.
* PRKCA/PRKCB/PRKCG inhibits EGLN1/EGLN3/EGLN2.
* Calcium cation activates CAMK2A group (CAMK2A, CAMK2G, CAMK2B, CAMK2D).
* CAMK2A group activates CREBBP/EP300.
* PDK1 inhibits PDHA1/PDHA2/PDHB by phosphorylation.

[Genes]
* 111167379: L-lactate dehydrogenase A-like 6B [K00016; EC 1.1.1.27]
* LDHB (111176835): L-lactate dehydrogenase B chain [K00016; EC 1.1.1.27]
* 111179857: L-lactate dehydrogenase A chain [K00016; EC 1.1.1.27]
* 111179859: L-lactate dehydrogenase C chain-like isoform X1 [K00016; EC 1.1.1.27]
* GAPDH (111176669): glyceraldehyde-3-phosphate dehydrogenase [K00134; EC 1.2.1.12]
* PDHA1 (111170374): pyruvate dehydrogenase E1 component subunit alpha, somatic form, mitochondrial [K00161; EC 1.2.4.1]
* PDHA2 (111178977): LOW QUALITY PROTEIN: pyruvate dehydrogenase E1 component subunit alpha, testis-specific form, mitochondrial [K00161; EC 1.2.4.1]
* PDHB (111174242): pyruvate dehydrogenase E1 component subunit beta, mitochondrial [K00162; EC 1.2.4.1]
* HMOX1 (111187883): heme oxygenase 1 [K00510; EC 1.14.14.18]
* HK2 (111169081): hexokinase-2 [K00844; EC 2.7.1.1]
* HK3 (111169843): hexokinase-3 isoform X1 [K00844; EC 2.7.1.1]
* HKDC1 (111183455): hexokinase HKDC1 isoform X1 [K00844; EC 2.7.1.1]
* HK1 (111183456): hexokinase-1 isoform X3 [K00844; EC 2.7.1.1]
* PFKP (111164750): ATP-dependent 6-phosphofructokinase, platelet type isoform X1 [K00850; EC 2.7.1.11]
* PFKM (111174038): ATP-dependent 6-phosphofructokinase, muscle type isoform X1 [K00850; EC 2.7.1.11]
* PFKL (111186309): ATP-dependent 6-phosphofructokinase, liver type [K00850; EC 2.7.1.11]
* PIK3CA (111173839): phosphatidylinositol 4,5-bisphosphate 3-kinase catalytic subunit alpha isoform [K00922; EC 2.7.1.153]
* PIK3CB (111179235): phosphatidylinositol 4,5-bisphosphate 3-kinase catalytic subunit beta isoform isoform X1 [K00922; EC 2.7.1.153]
* PIK3CD (111187262): phosphatidylinositol 4,5-bisphosphate 3-kinase catalytic subunit delta isoform [K00922; EC 2.7.1.153]
* PGK1 (111178275): phosphoglycerate kinase 1 [K00927; EC 2.7.2.3]
* PFKFB3 (111177981): 6-phosphofructo-2-kinase/fructose-2, 6-bisphosphatase 3 isoform X1 [K01103; EC 2.7.1.105, 3.1.3.46]
* PLCG1 (111184170): 1-phosphatidylinositol 4,5-bisphosphate phosphodiesterase gamma-1 isoform X1 [K01116; EC 3.1.4.11]
* ALDOA (111182176): fructose-bisphosphate aldolase A [K01623; EC 4.1.2.13]
* ALDOC (111185851): fructose-bisphosphate aldolase C [K01623; EC 4.1.2.13]
* ALDOB (111188054): fructose-bisphosphate aldolase B [K01623; EC 4.1.2.13]
* ENO2 (111176699): gamma-enolase [K01689; EC 4.2.1.11]
* ENO3 (111185951): beta-enolase isoform X1 [K01689; EC 4.2.1.11]
* ENO1 (111187129): alpha-enolase isoform X1 [K01689; EC 4.2.1.11]
* BCL2 (111180199): apoptosis regulator Bcl-2 [K02161]
* NFKB1 (111179110): nuclear factor NF-kappa-B p105 subunit isoform X1 [K02580]
* PIK3R2 (111166652): phosphatidylinositol 3-kinase regulatory subunit beta [K02649]
* PIK3R3 (111175760): phosphatidylinositol 3-kinase regulatory subunit gamma isoform X1 [K02649]
* PIK3R1 (111185984): phosphatidylinositol 3-kinase regulatory subunit alpha isoform X1 [K02649]
* PRKCA (111182917): protein kinase C alpha type isoform X1 [K02677; EC 2.7.11.13]
* RPS6 (111174698): 40S ribosomal protein S6 isoform X1 [K02991]
* LTBR (111176661): tumor necrosis factor receptor superfamily member 3 [K03159]
* EIF4E1B (111169858): eukaryotic translation initiation factor 4E type 1B [K03259]
* EIF4E2 (111171941): eukaryotic translation initiation factor 4E type 2 isoform X1 [K03259]
* EIF4E (111179092): eukaryotic translation initiation factor 4E isoform X2 [K03259]
* RBX1 (111186303): E3 ubiquitin-protein ligase RBX1 [K03868; EC 2.3.2.32]
* CUL2 (111178032): cullin-2 [K03870]
* 111169977: LOW QUALITY PROTEIN: von Hippel-Lindau disease tumor suppressor-like [K03871]
* 111169978: von Hippel-Lindau disease tumor suppressor [K03871]
* ELOC (111185598): elongin-C [K03872]
* ELOB (111185208): elongin-B [K03873]
* SERPINE1 (111182313): plasminogen activator inhibitor 1 [K03982]
* EGF (111186135): pro-epidermal growth factor [K04357]
* EGFR (111184548): epidermal growth factor receptor isoform X1 [K04361; EC 2.7.10.1]
* MAP2K1 (111177745): dual specificity mitogen-activated protein kinase kinase 1 [K04368; EC 2.7.12.2]
* MAP2K2 (111165994): dual specificity mitogen-activated protein kinase kinase 2 isoform X1 [K04369; EC 2.7.12.2]
* MAPK1 (111163022): mitogen-activated protein kinase 1 isoform X1 [K04371; EC 2.7.11.24]
* MAPK3 (111182181): mitogen-activated protein kinase 3 [K04371; EC 2.7.11.24]
* MKNK2 (111166060): MAP kinase-interacting serine/threonine-protein kinase 2 [K04372; EC 2.7.11.1]
* MKNK1 (111175769): MAP kinase-interacting serine/threonine-protein kinase 1 isoform X1 [K04372; EC 2.7.11.1]
* AKT1 (111176008): RAC-alpha serine/threonine-protein kinase isoform X1 [K04456; EC 2.7.11.1]
* AKT3 (111177559): RAC-gamma serine/threonine-protein kinase [K04456; EC 2.7.11.1]
* AKT2 (111180855): RAC-beta serine/threonine-protein kinase [K04456; EC 2.7.11.1]
* CREBBP (111185248): CREB-binding protein isoform X1 [K04498; EC 2.3.1.48]
* EP300 (111186470): histone acetyltransferase p300 [K04498; EC 2.3.1.48]
* CAMK2A (111183091): calcium/calmodulin-dependent protein kinase type II subunit alpha isoform X1 [K04515; EC 2.7.11.17]
* CAMK2G (111183530): calcium/calmodulin-dependent protein kinase type II subunit gamma isoform X1 [K04515; EC 2.7.11.17]
* CAMK2B (111184516): calcium/calmodulin-dependent protein kinase type II subunit beta isoform X1 [K04515; EC 2.7.11.17]
* CAMK2D (111186068): calcium/calmodulin-dependent protein kinase type II subunit delta isoform X1 [K04515; EC 2.7.11.17]
* INS (111183606): insulin isoform X1 [K04526]
* INSR (111165931): insulin receptor [K04527; EC 2.7.10.1]
* IFNG (111173770): interferon gamma [K04687]
* RPS6KB1 (111163760): ribosomal protein S6 kinase beta-1 isoform X1 [K04688; EC 2.7.11.1]
* RPS6KB2 (111183673): ribosomal protein S6 kinase beta-2 isoform X1 [K04688; EC 2.7.11.1]
* STAT3 (111166491): signal transducer and activator of transcription 3 isoform X1 [K04692]
* RELA (111183745): transcription factor p65 isoform X1 [K04735]
* IL6R (111167075): interleukin-6 receptor subunit alpha isoform X1 [K05055]
* ERBB2 (111166300): receptor tyrosine-protein kinase erbB-2 [K05083; EC 2.7.10.1]
* IGF1R (111187347): insulin-like growth factor 1 receptor isoform X1 [K05087; EC 2.7.10.1]
* FLT1 (111175188): vascular endothelial growth factor receptor 1 isoform X1 [K05096; EC 2.7.10.1]
* TEK (111163124): angiopoietin-1 receptor isoform X1 [K05121; EC 2.7.10.1]
* IFNGR1 (111166198): interferon gamma receptor 1 [K05132]
* IFNGR2 (111163885): interferon gamma receptor 2 [K05133]
* IL6 (111181978): interleukin-6 [K05405]
* EPO (111182312): erythropoietin [K05437]
* VEGFA (111178866): vascular endothelial growth factor A isoform X1 [K05448]
* IGF1 (111187819): insulin-like growth factor I isoform X1 [K05459]
* ANGPT1 (111180340): angiopoietin-1 isoform X1 [K05465]
* ANGPT2 (111173359): angiopoietin-2 [K05466]
* ANGPT4 (111184348): angiopoietin-4 [K05467]
* PLCG2 (111179463): 1-phosphatidylinositol 4,5-bisphosphate phosphodiesterase gamma-2 [K05859; EC 3.1.4.11]
* TFRC (111172045): transferrin receptor protein 1 isoform X1 [K06503]
* CDKN1B (111176781): cyclin-dependent kinase inhibitor 1B [K06624]
* CDKN1A (111178743): cyclin-dependent kinase inhibitor 1 [K06625]
* MTOR (111187265): serine/threonine-protein kinase mTOR isoform X1 [K07203; EC 2.7.11.1]
* EIF4EBP1 (111173509): eukaryotic translation initiation factor 4E-binding protein 1 [K07205]
* SLC2A1 (111175689): solute carrier family 2, facilitated glucose transporter member 1 isoform X1 [K07299]
* HIF1A (111173087): hypoxia-inducible factor 1-alpha isoform X1 [K08268]
* EPAS1 (111174799): endothelial PAS domain-containing protein 1 isoform X1 [K09095]
* ARNT (111169763): aryl hydrocarbon receptor nuclear translocator isoform X1 [K09097]
* EGLN1 (111163986): egl nine homolog 1 isoform X1 [K09592; EC 1.14.11.29]
* EGLN3 (111173240): egl nine homolog 3 [K09592; EC 1.14.11.29]
* EGLN2 (111180833): egl nine homolog 2 [K09592; EC 1.14.11.29]
* TLR4 (111177277): toll-like receptor 4 isoform X1 [K10160]
* PDK1 (111172870): pyruvate dehydrogenase (acetyl-transferring) kinase isozyme 1, mitochondrial [K12077; EC 2.7.11.2]
* NPPA (111187199): natriuretic peptides A [K12334]
* NOS2 (111185989): nitric oxide synthase, inducible [K13241; EC 1.14.13.39]
* NOS3 (111176849): nitric oxide synthase, endothelial [K13242; EC 1.14.13.39]
* 111179197: inhibitor of carbonic anhydrase [K14736]
* TF (111179199): serotransferrin-like [K14736]
* EDN1 (111181269): endothelin-1 [K16366]
* TIMP1 (111165555): metalloproteinase inhibitor 1 [K16451]
* PRKCB (111182232): protein kinase C beta type isoform X1 [K19662; EC 2.7.11.13]
* PRKCG (111180981): protein kinase C gamma type isoform X1 [K19663; EC 2.7.11.13]
* CYBB (111170450): cytochrome b-245 heavy chain isoform X1 [K21421; EC 1.-.-.-]
